Tricarboxylic acid cycle in Halorientalis regularis

Class: Carbohydrate metabolism. Proteins placed by automatic annotation (unreviewed entries).

Sub-pathway: (S)-malate from fumarate
Step 1 of 1: fumarate hydratase (EC 4.2.1.2). Genes: fumC (SAMN05216218_101233, A0A1G7FKH3)
  (S)-malate = fumarate + H2O [RHEA:12460]

Sub-pathway: isocitrate from oxaloacetate
Step 1 of 2: citrate synthase (unknown stereospecificity) (EC 2.3.3.16); citrate (Si)-synthase (EC 2.3.3.1). Genes: SAMN05216218_10256 (A0A1G7GIM6)
  oxaloacetate + acetyl-CoA + H2O = citrate + CoA + H(+) [RHEA:16845]

Sub-pathway: succinate from succinyl-CoA (ligase route)
Step 1 of 1: succinate--CoA ligase (ADP-forming) (EC 6.2.1.5); succinate--CoA ligase (GDP-forming) (EC 6.2.1.4). Genes: sucD (SAMN05216218_109176, A0A1G7NWJ9), sucC (SAMN05216218_109177, A0A1G7NYJ8)
  succinate + ATP + CoA = succinyl-CoA + ADP + phosphate [RHEA:17661]
  GTP + succinate + CoA = succinyl-CoA + GDP + phosphate [RHEA:22120]
